Pathway: Phenylalanine, tyrosine and tryptophan biosynthesis - Robertmurraya phoenicis
KEGG pathway rpho00400
Organism: Robertmurraya phoenicis (Prokaryotes > Bacteria > Bacilli > Robertmurraya)
Projected from a reference pathway through KEGG orthologs, so not all of it need apply to this organism.
Only part of this genome's gene assignments is listed here.
Class: Metabolism > Amino acid metabolism

Reactions:
- 2-Dehydro-3-deoxy-D-arabino-heptonate 7-phosphate => 3-Dehydroquinate. 2-Dehydro-3-deoxy-D-arabino-heptonate 7-phosphate <=> 3-Dehydroquinate + Orthophosphate (R03083, EC 4.2.3.4). Catalysed by 3-dehydroquinate synthase: aroB (AA0X71_09200).
- Phenylpyruvate <=> L-Phenylalanine. L-Phenylalanine + 2-Oxoglutarate <=> Phenylpyruvate + L-Glutamate (R00694, EC 2.6.1.9). Catalysed by histidinol-phosphate aminotransferase: hisC (AA0X71_09210).
- 3-(4-Hydroxyphenyl)pyruvate <=> L-Tyrosine. L-Tyrosine + 2-Oxoglutarate <=> 3-(4-Hydroxyphenyl)pyruvate + L-Glutamate (R00734, EC 2.6.1.9). Catalysed by histidinol-phosphate aminotransferase: hisC.
